Selenocysteinyl-tRNA(Sec) biosynthesis in Azomonas macrocytogenes

Class: Aminoacyl-tRNA biosynthesis. Proteins placed by automatic annotation (unreviewed entries).

Sub-pathway: L-seryl-tRNA(Sec) from L-serine and tRNA(Sec)
Step 1 of 1: serine--tRNA ligase (EC 6.1.1.11). Genes: serS (FHR87_002354, A0A839T6P6)
  tRNA(Ser) + L-serine + ATP = L-seryl-tRNA(Ser) + AMP + diphosphate + H(+) [RHEA:12292]
  tRNA(Sec) + L-serine + ATP = L-seryl-tRNA(Sec) + AMP + diphosphate + H(+) [RHEA:42580]
